# Glutathione metabolism - Paenibacillus spongiae
KEGG pathway pspn00480
Organism: Paenibacillus spongiae (Prokaryotes > Bacteria > Bacilli > Paenibacillus)
Genes are placed on KEGG's reference pathway by orthology. The organism may not use every step.
Class: Metabolism > Metabolism of other amino acids

[Reactions]
  5-Oxoproline => L-Glutamate. ATP + 5-Oxoproline + 2 H2O <=> ADP + Orthophosphate + L-Glutamate (R00251, EC 3.5.2.9). Catalysed by 5-oxoprolinase (ATP-hydrolysing) subunit A: L1F29_25290.
  Glutathione => Glutathione disulfide. Hydrogen peroxide + 2 Glutathione <=> Glutathione disulfide + 2 H2O (R00274, EC 1.11.1.9). Catalysed by glutathione peroxidase: L1F29_02665, L1F29_32310.
  Glutathione => Cys-Gly + L-Glutamate. Glutathione + H2O <=> Cys-Gly + L-Glutamate (R00494, EC 3.4.19.13). Catalysed by gamma-glutamyltranspeptidase / glutathione hydrolase: ggt (L1F29_28470).
  Cys-Gly => Glycine + L-Cysteine. Cys-Gly + H2O <=> L-Cysteine + Glycine (R00899, EC 3.4.11.1). Catalysed by leucyl aminopeptidase: L1F29_06660.
  Glutathione + L-Amino acid => (5-L-Glutamyl)-L-amino acid + Cys-Gly. Glutathione + L-Amino acid <=> Cys-Gly + (5-L-Glutamyl)-L-amino acid (R01262, EC 2.3.2.2). Catalysed by gamma-glutamyltranspeptidase / glutathione hydrolase: ggt.
  R-S-Glutathione => R-S-Cysteinylglycine + L-Glutamate. R-S-Glutathione + H2O <=> R-S-Cysteinylglycine + L-Glutamate (R03916, EC 2.3.2.2). Catalysed by gamma-glutamyltranspeptidase / glutathione hydrolase: ggt.
  R-S-Cysteinylglycine => S-Substituted L-cysteine + Glycine. R-S-Cysteinylglycine + H2O <=> S-Substituted L-cysteine + Glycine (R04951, EC 3.4.11.1). Catalysed by leucyl aminopeptidase: L1F29_06660.
  NADP+ => NADPH. Isocitrate + NADP+ <=> 2-Oxoglutarate + CO2 + NADPH + H+ (R00267, EC 1.1.1.42). Catalysed by isocitrate dehydrogenase: icd (L1F29_08820).
  NADP+ => NADPH. 6-Phospho-D-gluconate + NADP+ <=> D-Ribulose 5-phosphate + CO2 + NADPH + H+ (R01528, EC 1.1.1.44). Catalysed by 6-phosphogluconate dehydrogenase: gndA (L1F29_16805), gndA (L1F29_20775), gnd (L1F29_26910).
  NADP+ => NADPH. beta-D-Glucose 6-phosphate + NADP+ <=> D-Glucono-1,5-lactone 6-phosphate + NADPH + H+ (R02736, EC 1.1.1.363, 1.1.1.49). Catalysed by glucose-6-phosphate 1-dehydrogenase: zwf (L1F29_05985), zwf (L1F29_16785), zwf (L1F29_26900).
  Putrescine => Spermidine. S-Adenosylmethioninamine + Putrescine <=> 5'-Methylthioadenosine + Spermidine (R01920, EC 2.5.1.16). Catalysed by spermidine synthase: speE (L1F29_01210).
  Cadaverine => Aminopropylcadaverine. S-Adenosylmethioninamine + Cadaverine <=> 5'-Methylthioadenosine + Aminopropylcadaverine (R08359, EC 2.5.1.16). Catalysed by spermidine synthase: speE.
